Enzymatic degradation of Dopamine by monoamine oxidase

Organism: Bos taurus
Source: Reactome R-BTA-379398; GO: dopamine catabolic process (GO:0042420)

Inferred computationally, by protein orthology, from the curated human pathway; names of forms and residue numbers follow that pathway's proteins.

Parent pathway: Clearance of dopamine

Steps in order:

1. MAOA:FAD deaminates DA to DOPAC
Inputs: H2O + O2 + DA
Outputs: H2O2 + NH3 + DOPAC
Compartment: cytosol
Catalysed by: MAOA:FAD [mitochondrial outer membrane], primary methylamine oxidase activity (EC 1.4.3.21)
Where:
  DA = dopaminium(1+)
  DOPAC = (3,4-dihydroxyphenyl)acetate
  MAOA:FAD = complex of MAOA, FAD(3-)
Evidence (PubMed): 6408492
Next: step 2

2. COMT transfers Met to DOPAC to form HVA
Inputs: DOPAC + SAM
Outputs: HVA + HCYS
Compartment: cytosol
Catalysed by: COMT [plasma membrane], methyltransferase activity (EC 2.1.1)
Where:
  SAM = S-adenosyl-L-methionine zwitterion
  HVA = homovanillic acid
  HCYS = L-homocysteine zwitterion
Evidence (PubMed): 13416264

Genes (2): COMT, MAOA